CDP-diacylglycerol biosynthesis in Candida viswanathii

Class: Phospholipid metabolism. Proteins placed by automatic annotation (unreviewed entries).

Sub-pathway: CDP-diacylglycerol from sn-glycerol 3-phosphate
Step 3 of 3: phosphatidate cytidylyltransferase (EC 2.7.7.41). Genes: CDS1 (Cantr_00697, A0A367YH99)
  a 1,2-diacyl-sn-glycero-3-phosphate + CTP + H(+) = a CDP-1,2-diacyl-sn-glycerol + diphosphate [RHEA:16229]

Not placed at a step:
Other members. Genes: tam41 (Cantr_00560, A0A367YGY7)
